Urea degradation in Streptomyces eurocidicus

Class: Nitrogen metabolism. Proteins placed by automatic annotation (unreviewed entries).

Sub-pathway: CO(2) and NH(3) from urea (urease route)
Step 1 of 1: urease (EC 3.5.1.5). Genes: ureB (AF335_26705, A0A2N8NQ77), ureA (AF335_26710, A0A2N8NQ86), ureC (AF335_26700, A0A2N8NQ94)
  urea + 2 H2O + H(+) = hydrogencarbonate + 2 NH4(+) [RHEA:20557]
